Pathway: D-Amino acid metabolism - Streptococcus ilei I-P16
KEGG pathway sip00470
Organism: Streptococcus ilei I-P16 (Prokaryotes > Bacteria > Bacilli > Streptococcus)
Genes are placed on KEGG's reference pathway by orthology. The organism may not use every step.
Class: Metabolism > Metabolism of other amino acids

[Reactions]
- L-Alanine <=> D-Alanine (R00401, EC 5.1.1.1). Catalysed by alanine racemase: N597_07235.
- D-Alanine => D-Alanyl-D-alanine. ATP + 2 D-Alanine <=> ADP + Orthophosphate + D-Alanyl-D-alanine (R01150, EC 6.3.2.4). Catalysed by D-alanine-D-alanine ligase: N597_02435.
- D-Alanine => O-D-Alanyl-poly(ribitol phosphate). ATP + D-Alanine + Poly(ribitol phosphate) <=> AMP + Diphosphate + O-D-Alanyl-poly(ribitol phosphate) (R02718, EC 6.1.1.13). Catalysed by D-alanine--poly(phosphoribitol) ligase subunit 1: N597_08930; D-alanine--poly(phosphoribitol) ligase subunit 2: N597_08920.
- D-Glutamate => UDP-N-acetylmuramoyl-L-alanyl-D-glutamate. ATP + UDP-N-acetylmuramoyl-L-alanine + D-Glutamate <=> ADP + Orthophosphate + UDP-N-acetylmuramoyl-L-alanyl-D-glutamate (R02783, EC 6.3.2.9). Catalysed by UDP-N-acetylmuramoylalanine--D-glutamate ligase: murD (N597_01980).
- L-Glutamate <=> D-Glutamate (R00260, EC 5.1.1.3). Catalysed by glutamate racemase: N597_06845.
- meso-2,6-Diaminoheptanedioate => L-Lysine. meso-2,6-Diaminoheptanedioate <=> L-Lysine + CO2 (R00451, EC 4.1.1.20). Catalysed by diaminopimelate decarboxylase: N597_06855.

[Compounds on the reference map, across all species]
Pyruvate; L-Glutamate; 2-Oxoglutarate; Oxaloacetate; Glycine; L-Alanine; L-Lysine; L-Aspartate; L-Arginine; L-Glutamine; L-Serine; L-Methionine; L-Ornithine; L-Phenylalanine; Acetaldehyde; L-Cysteine; D-Alanine; Putrescine; L-Histidine; L-Proline; Phenylpyruvate; L-Threonine; D-Glutamate; D-Aspartate; 5-Aminopentanoate; 2,5-Dioxopentanoate; D-Ornithine; N-Acetyl-L-glutamate; LL-2,6-Diaminoheptanedioate; meso-2,6-Diaminoheptanedioate; UDP-N-acetylmuramoyl-L-alanyl-D-glutamate; D-Lysine; D-Serine; D-Proline; D-Arginine; D-Cysteine; D-Glutamine; D-Threonine; D-Methionine; D-Alanyl-D-alanine; 5-Amino-2-oxopentanoic acid; Hydroxyproline; 4-Methylthio-2-oxobutanoic acid; Bacitracin; Cadaverine; D-Lombricine; 5-Oxo-D-proline; D-Phenylalanine; N-Phospho-D-lombricine; 6-Amino-2-oxohexanoate; 2-Amino-4-oxopentanoic acid; cis-4-Hydroxy-D-proline; 1-Pyrroline-2-carboxylate; 5-Guanidino-2-oxopentanoate; 5-D-Glutamyl-D-glutamyl-peptide; (2R,4S)-2,4-Diaminopentanoate; O-D-Alanyl-poly(ribitol phosphate); 1-Pyrroline-4-hydroxy-2-carboxylate; D-Alanyl-alanyl-poly(glycerolphosphate); (2R,5S)-2,5-Diaminohexanoate; N-Acetyl-D-phenylalanine; 2-Amino-5-oxohexanoate; Linatine; 2-Oxo-4-hydroxy-5-aminovalerate; Pyrrole-2-carboxylate; D-Histidine; Staphylopine; (2S)-2-Amino-4-{[(1R)-1-carboxy-2-(1H-imidazol-4-yl)ethyl]amino}butanoate; N-Acetyl-D-glutamate

[Related pathways]
- Glycolysis / Gluconeogenesis; Citrate cycle (TCA cycle); Alanine, aspartate and glutamate metabolism; Glycine, serine and threonine metabolism; Cysteine and methionine metabolism; Lysine biosynthesis; Arginine and proline metabolism; Histidine metabolism; Peptidoglycan biosynthesis; Pyruvate metabolism
